Pathway: Pyrimidine metabolism - Salipiger abyssi
KEGG pathway paby00240
Organism: Salipiger abyssi (Prokaryotes > Bacteria > Alphaproteobacteria > Salipiger)
Genes are placed on KEGG's reference pathway by orthology. The organism may not use every step.
Class: Metabolism > Nucleotide metabolism

Pyrimidine degradation, uracil => beta-alanine, thymine => 3-aminoisobutanoate (module M00046, complete in this genome):
(1) Uracil <=> 5,6-Dihydrouracil. 5,6-Dihydrouracil + NAD+ <=> Uracil + NADH + H+ (R00977, EC 1.3.1.1). Catalysed by dihydropyrimidine dehydrogenase (NAD+) subunit PreT: Ga0080574_TMP2749; dihydropyrimidine dehydrogenase (NAD+) subunit PreA: Ga0080574_TMP2750.
(2) 5,6-Dihydrouracil <=> 3-Ureidopropionate. 5,6-Dihydrouracil + H2O <=> 3-Ureidopropionate (R02269, EC 3.5.2.2). Catalysed by dihydropyrimidinase: Ga0080574_TMP2755.
(3) 3-Ureidopropionate => beta-Alanine. 3-Ureidopropionate + H2O <=> beta-Alanine + CO2 + Ammonia (R00905, EC 3.5.1.6). Catalysed by beta-ureidopropionase / N-carbamoyl-L-amino-acid hydrolase: Ga0080574_TMP1773, Ga0080574_TMP2753.
(4) New starting compound: Thymine <=> (R)-5,6-Dihydrothymine. (R)-5,6-Dihydrothymine + NAD+ <=> Thymine + NADH + H+ (R11026, EC 1.3.1.1). Catalysed by dihydropyrimidine dehydrogenase (NAD+) subunit PreT: Ga0080574_TMP2749; dihydropyrimidine dehydrogenase (NAD+) subunit PreA: Ga0080574_TMP2750.
(5) (R)-5,6-Dihydrothymine <=> (R)-3-Ureidoisobutyrate. (R)-5,6-Dihydrothymine + H2O <=> (R)-3-Ureidoisobutyrate (R03055, EC 3.5.2.2). Catalysed by dihydropyrimidinase: Ga0080574_TMP2755.
(6) (R)-3-Ureidoisobutyrate => (R)-3-Amino-2-methylpropanoate. (R)-3-Ureidoisobutyrate + H2O <=> (R)-3-Amino-2-methylpropanoate + CO2 + Ammonia (R04666, EC 3.5.1.6). Catalysed by beta-ureidopropionase / N-carbamoyl-L-amino-acid hydrolase: Ga0080574_TMP1773, Ga0080574_TMP2753.

Pyrimidine deoxyribonucleotide biosynthesis, UDP => dTTP (module M00938, complete in this genome):
(1) UDP => dUDP. dUDP + Thioredoxin disulfide + H2O <=> Thioredoxin + UDP (R02018, EC 1.17.4.1). Catalysed by ribonucleoside-diphosphate reductase alpha chain: Ga0080574_TMP3249, Ga0080574_TMP3723, Ga0080574_TMP4331; ribonucleoside-diphosphate reductase beta chain: Ga0080574_TMP3724.
(2) dUDP <=> dUTP. ATP + dUDP <=> ADP + dUTP (R02331, EC 2.7.4.6). Catalysed by nucleoside-diphosphate kinase: Ga0080574_TMP4103.
(3) dUTP => dUMP. dUTP + H2O <=> dUMP + Diphosphate (R02100, EC 3.6.1.23). Catalysed by dUTP diphosphatase: Ga0080574_TMP1597.
(4) dUMP => dTMP. 5,10-Methylenetetrahydrofolate + dUMP + NADPH + H+ <=> Tetrahydrofolate + dTMP + NADP+ (R06613, EC 2.1.1.148). Catalysed by thymidylate synthase (FAD): Ga0080574_TMP3357.
(5) dTMP => dTDP. ATP + dTMP <=> ADP + dTDP (R02094, EC 2.7.4.9). Catalysed by dTMP kinase: Ga0080574_TMP3642.
(6) dTDP <=> dTTP. ATP + dTDP <=> ADP + dTTP (R02093, EC 2.7.4.6). Catalysed by nucleoside-diphosphate kinase: Ga0080574_TMP4103.

Pyrimidine ribonucleotide biosynthesis, UMP => UDP/UTP,CDP/CTP (module M00052, complete in this genome):
(1) UMP <=> UDP. ATP + UMP <=> ADP + UDP (R00158, EC 2.7.4.22). Catalysed by uridylate kinase: Ga0080574_TMP4303.
(2) UDP <=> UTP. ATP + UDP <=> ADP + UTP (R00156, EC 2.7.4.6). Catalysed by nucleoside-diphosphate kinase: Ga0080574_TMP4103.
(3) UTP => CTP. ATP + UTP + Ammonia <=> ADP + Orthophosphate + CTP (R00571, EC 6.3.4.2). Catalysed by CTP synthase: Ga0080574_TMP1315. Alternatively: ATP + UTP + L-Glutamine + H2O <=> ADP + Orthophosphate + CTP + L-Glutamate (R00573, EC 6.3.4.2). Catalysed by CTP synthase: Ga0080574_TMP1315.
(4) CTP <=> CDP. ATP + CDP <=> ADP + CTP (R00570, EC 2.7.4.6). Catalysed by nucleoside-diphosphate kinase: Ga0080574_TMP4103.

Deoxyribonucleotide biosynthesis, ADP/GDP/CDP/UDP => dATP/dGTP/dCTP/dUTP (module M00053, complete in this genome):
(1) ADP => dADP. dADP + Thioredoxin disulfide + H2O <=> Thioredoxin + ADP (R02017, EC 1.17.4.1). Catalysed by ribonucleoside-diphosphate reductase alpha chain: Ga0080574_TMP3249, Ga0080574_TMP3723, Ga0080574_TMP4331; ribonucleoside-diphosphate reductase beta chain: Ga0080574_TMP3724.
(2) dADP => dATP. ATP + dADP <=> ADP + dATP (R01137, EC 2.7.4.6). Catalysed by nucleoside-diphosphate kinase: Ga0080574_TMP4103.
(3) New starting compound: GDP => dGDP. dGDP + Thioredoxin disulfide + H2O <=> GDP + Thioredoxin (R02019, EC 1.17.4.1). Catalysed by ribonucleoside-diphosphate reductase alpha chain: Ga0080574_TMP3249, Ga0080574_TMP3723, Ga0080574_TMP4331; ribonucleoside-diphosphate reductase beta chain: Ga0080574_TMP3724.
(4) dGDP => dGTP. ATP + dGDP <=> ADP + dGTP (R01857, EC 2.7.4.6). Catalysed by nucleoside-diphosphate kinase: Ga0080574_TMP4103.
(5) New starting compound: CDP => dCDP. dCDP + Thioredoxin disulfide + H2O <=> Thioredoxin + CDP (R02024, EC 1.17.4.1). Catalysed by ribonucleoside-diphosphate reductase alpha chain: Ga0080574_TMP3249, Ga0080574_TMP3723, Ga0080574_TMP4331; ribonucleoside-diphosphate reductase beta chain: Ga0080574_TMP3724.
(6) dCDP <=> dCTP. ATP + dCDP <=> ADP + dCTP (R02326, EC 2.7.4.6). Catalysed by nucleoside-diphosphate kinase: Ga0080574_TMP4103.
(7) New starting compound: UDP => dUDP. Reaction R02018 (Ga0080574_TMP3249, Ga0080574_TMP3723, Ga0080574_TMP4331, Ga0080574_TMP3724), as in step 1 of module M00938.
(8) dUDP <=> dUTP. Reaction R02331 (Ga0080574_TMP4103), as in step 2 of module M00938.

De novo pyrimidine biosynthesis, glutamine (+ PRPP) => UMP (module M00051, partly present):
(1) L-Glutamine => Carbamoyl phosphate. 2 ATP + L-Glutamine + HCO3- + H2O <=> 2 ADP + Orthophosphate + L-Glutamate + Carbamoyl phosphate (R00575, EC 6.3.5.5). Catalysed by carbamoyl-phosphate synthase large subunit: Ga0080574_TMP2404; carbamoyl-phosphate synthase small subunit: Ga0080574_TMP1273.
(2) Carbamoyl phosphate => N-Carbamoyl-L-aspartate. Carbamoyl phosphate + L-Aspartate <=> Orthophosphate + N-Carbamoyl-L-aspartate (R01397, EC 2.1.3.2). Catalysed by aspartate carbamoyltransferase catalytic subunit: Ga0080574_TMP2488.
(3) N-Carbamoyl-L-aspartate <=> (S)-Dihydroorotate. (S)-Dihydroorotate + H2O <=> N-Carbamoyl-L-aspartate (R01993, EC 3.5.2.3). Catalysed by dihydroorotase: Ga0080574_TMP2485, Ga0080574_TMP4220, Ga0080574_TMP503.
(4) (S)-Dihydroorotate <=> Orotate. (S)-Dihydroorotate + Quinone <=> Orotate + Hydroquinone (R01868, EC 1.3.5.2). Catalysed by dihydroorotate dehydrogenase: Ga0080574_TMP1760. Alternatively: (S)-Dihydroorotate + NAD+ <=> Orotate + H+ + NADH (R01869, EC 1.3.1.14). Catalysed by dihydroorotate dehydrogenase electron transfer subunit: Ga0080574_TMP3259; dihydroorotate dehydrogenase (NAD+) catalytic subunit: Ga0080574_TMP3258.
(5) Orotate + 5-Phospho-alpha-D-ribose 1-diphosphate <=> Orotidine 5'-phosphate. Orotidine 5'-phosphate + Diphosphate <=> Orotate + 5-Phospho-alpha-D-ribose 1-diphosphate (R01870, EC 2.4.2.10). Catalysed by orotate phosphoribosyltransferase: Ga0080574_TMP4219.
(6) Orotidine 5'-phosphate => UMP. Orotidine 5'-phosphate <=> UMP + CO2 (R00965, EC 4.1.1.23). Catalysed by orotidine-5'-phosphate decarboxylase: Ga0080574_TMP2000.

Further reactions:
- Uracil => (Z)-3-Ureidoacrylate peracid. Uracil + Reduced FMN + Oxygen <=> (Z)-3-Ureidoacrylate peracid + FMN (R09936, EC 1.14.99.46). Catalysed by flavin reductase: Ga0080574_TMP34.
- (Z)-3-Ureidoacrylate peracid => (Z)-3-Peroxyaminoacrylate. (Z)-3-Ureidoacrylate peracid + H2O <=> (Z)-3-Peroxyaminoacrylate + Carbamate (R09947, EC 3.5.1.110). Catalysed by ureidoacrylate peracid hydrolase: Ga0080574_TMP143.
- Uracil => UMP. UMP + Diphosphate <=> Uracil + 5-Phospho-alpha-D-ribose 1-diphosphate (R00966, EC 2.4.2.9). Catalysed by uracil phosphoribosyltransferase: Ga0080574_TMP1431.
- UMP => Uridine. UMP + H2O <=> Uridine + Orthophosphate (R00963, EC 3.1.3.5). Catalysed by 5'/3'-nucleotidase: 5'-nucleotidase (Ga0080574_TMP4204); 5'-nucleotidase / UDP-sugar diphosphatase: Ga0080574_TMP1754.
- Uracil <=> Pseudouridine 5'-phosphate. Uracil + D-Ribose 5-phosphate <=> Pseudouridine 5'-phosphate + H2O (R01055, EC 4.2.1.70). Catalysed by pseudouridylate synthase: Ga0080574_TMP4374.
- dUMP => dUDP. ATP + dUMP <=> ADP + dUDP (R02098, EC 2.7.4.9). Catalysed by dTMP kinase: Ga0080574_TMP3642.
- dUMP => Deoxyuridine. dUMP + H2O <=> Deoxyuridine + Orthophosphate (R02102, EC 3.1.3.5, 3.1.3.89). Catalysed by 5'/3'-nucleotidase: 5'-nucleotidase; 5'-nucleotidase: Ga0080574_TMP2211; 5'-nucleotidase / UDP-sugar diphosphatase: Ga0080574_TMP1754.
- Deoxyuridine => dUMP. ATP + Deoxyuridine <=> ADP + dUMP (R02099, EC 2.7.1.21). Catalysed by thymidine kinase: Ga0080574_TMP2981.
- Deoxyuridine <=> Uracil. Deoxyuridine + Orthophosphate <=> Uracil + 2-Deoxy-D-ribose 1-phosphate (R02484, EC 2.4.2.4). Catalysed by thymidine phosphorylase: Ga0080574_TMP1434.
- dTMP => Thymidine. dTMP + H2O <=> Thymidine + Orthophosphate (R01569, EC 3.1.3.5, 3.1.3.89). Catalysed by 5'/3'-nucleotidase: 5'-nucleotidase; 5'-nucleotidase: Ga0080574_TMP2211; 5'-nucleotidase / UDP-sugar diphosphatase: Ga0080574_TMP1754.
- Thymidine => dTMP. ATP + Thymidine <=> ADP + dTMP (R01567, EC 2.7.1.21). Catalysed by thymidine kinase: Ga0080574_TMP2981.
- Thymidine <=> Thymine + 2-Deoxy-D-ribose 1-phosphate. Thymidine + Orthophosphate <=> Thymine + 2-Deoxy-D-ribose 1-phosphate (R01570, EC 2.4.2.4). Catalysed by thymidine phosphorylase: Ga0080574_TMP1434.
- dTTP => dTMP. dTTP + H2O <=> dTMP + Diphosphate (R11323, EC 3.6.1.9, 3.6.1.-). Catalysed by nucleoside triphosphate diphosphatase: Ga0080574_TMP4226; nucleoside triphosphate pyrophosphatase: Ga0080574_TMP1055, Ga0080574_TMP2295.
- Ureidoacrylate => Aminoacrylate + Carbamate. Ureidoacrylate + H2O <=> Aminoacrylate + Carbamate (R09980, EC 3.5.1.110). Catalysed by ureidoacrylate peracid hydrolase: Ga0080574_TMP143.
- UTP => UMP. UTP + H2O <=> UMP + Diphosphate (R00662, EC 3.6.1.9, 3.6.1.-). Catalysed by nucleoside triphosphate diphosphatase: Ga0080574_TMP4226; nucleoside triphosphate pyrophosphatase: Ga0080574_TMP1055, Ga0080574_TMP2295.
- CTP => CMP. CTP + H2O <=> CMP + Diphosphate (R00515, EC 3.6.1.9, 3.6.1.-). Catalysed by nucleoside triphosphate diphosphatase: Ga0080574_TMP4226; nucleoside triphosphate pyrophosphatase: Ga0080574_TMP1055, Ga0080574_TMP2295.
- Cytosine => Uracil. Cytosine + H2O <=> Uracil + Ammonia (R00974, EC 3.5.4.1). Catalysed by cytosine/creatinine deaminase: Ga0080574_TMP2685.
- CMP => Cytidine. CMP + H2O <=> Cytidine + Orthophosphate (R00511, EC 3.1.3.5). Catalysed by 5'/3'-nucleotidase: 5'-nucleotidase; 5'-nucleotidase / UDP-sugar diphosphatase: Ga0080574_TMP1754.
- CMP <=> CDP. ATP + CMP <=> ADP + CDP (R00512, EC 2.7.4.25). Catalysed by CMP/dCMP kinase: Ga0080574_TMP4778.
- dCMP => Deoxycytidine. dCMP + H2O <=> Deoxycytidine + Orthophosphate (R01664, EC 3.1.3.5, 3.1.3.89). Catalysed by 5'/3'-nucleotidase: 5'-nucleotidase; 5'-nucleotidase: Ga0080574_TMP2211; 5'-nucleotidase / UDP-sugar diphosphatase: Ga0080574_TMP1754.
- dCMP <=> dCDP. ATP + dCMP <=> ADP + dCDP (R01665, EC 2.7.4.25). Catalysed by CMP/dCMP kinase: Ga0080574_TMP4778.
- 2'-Deoxy-5-hydroxymethylcytidine-5'-diphosphate => 2'-Deoxy-5-hydroxymethylcytidine-5'-triphosphate. 2'-Deoxy-5-hydroxymethylcytidine-5'-diphosphate + ATP <=> 2'-Deoxy-5-hydroxymethylcytidine-5'-triphosphate + ADP (R00139, EC 2.7.4.6). Catalysed by nucleoside-diphosphate kinase: Ga0080574_TMP4103.
- Deoxycytidine => Deoxyuridine. Deoxycytidine + H2O <=> Deoxyuridine + Ammonia (R02485, EC 3.5.4.5). Catalysed by cytidine deaminase: Ga0080574_TMP1435.
- dCTP => dUTP. dCTP + H2O <=> dUTP + Ammonia (R02325, EC 3.5.4.13). Catalysed by dCTP deaminase: Ga0080574_TMP4147.
- Cytidine => Uridine. Cytidine + H2O <=> Uridine + Ammonia (R01878, EC 3.5.4.5). Catalysed by cytidine deaminase: Ga0080574_TMP1435.
- 5-Methylcytosine => Thymine. 5-Methylcytosine + H2O <=> Thymine + Ammonia (R01411, EC 3.5.4.1). Catalysed by cytosine/creatinine deaminase: Ga0080574_TMP2685.
- 2',3'-Cyclic UMP => 3'-UMP. 2',3'-Cyclic UMP + H2O <=> 3'-UMP (R03538, EC 3.1.4.16). Catalysed by 2',3'-cyclic-nucleotide 2'-phosphodiesterase / 3'-nucleotidase: Ga0080574_TMP3462; 2',3'-cyclic-nucleotide 2'-phosphodiesterase: Ga0080574_TMP4708.
- 3'-UMP => Uridine. 3'-UMP + H2O <=> Uridine + Orthophosphate (R01877, EC 3.1.3.6). Catalysed by 2',3'-cyclic-nucleotide 2'-phosphodiesterase / 3'-nucleotidase: Ga0080574_TMP3462; 5'/3'-nucleotidase: 5'-nucleotidase.
- 2',3'-Cyclic CMP => 3'-CMP. 2',3'-Cyclic CMP + H2O <=> 3'-CMP (R03929, EC 3.1.4.16). Catalysed by 2',3'-cyclic-nucleotide 2'-phosphodiesterase / 3'-nucleotidase: Ga0080574_TMP3462; 2',3'-cyclic-nucleotide 2'-phosphodiesterase: Ga0080574_TMP4708.
- 3'-CMP => Cytidine. 3'-CMP + H2O <=> Cytidine + Orthophosphate (R02370, EC 3.1.3.6). Catalysed by 2',3'-cyclic-nucleotide 2'-phosphodiesterase / 3'-nucleotidase: Ga0080574_TMP3462; 5'/3'-nucleotidase: 5'-nucleotidase.

Compounds on the reference map, across all species:
UDP; DNA; RNA; CMP; CTP; L-Glutamine; UTP; Urea; beta-Alanine; UMP; Uracil; CDP; 5-Phospho-alpha-D-ribose 1-diphosphate; Carbamoyl phosphate; Thymine; Thymidine; 3-Oxopropanoate; dCMP; Orotate; Uridine; (S)-Dihydroorotate; dTDP; dTMP; dUMP; Cytosine; Malonate; 5,6-Dihydrouracil; N-Carbamoyl-L-aspartate; dCTP; dTTP; dUTP; Cytidine; Deoxyuridine; 2-Deoxy-D-ribose 1-phosphate; dCDP; Barbiturate; Deoxycytidine; 3',5'-Cyclic CMP; 3-Hydroxypropanoate; Orotidine 5'-phosphate; Pseudouridine 5'-phosphate; (R)-3-Amino-2-methylpropanoate; dUDP; 3'-UMP; Carbamate; Pseudouridine; Methylmalonate; 2',3'-Cyclic CMP; 2',3'-Cyclic UMP; 5-Methylcytosine; 3-Ureidopropionate; 5-Hydroxymethyldeoxycytidylate; 5-Methylbarbiturate; 3'-CMP; P1,P4-Bis(5'-uridyl) tetraphosphate; 2'-Deoxy-5-hydroxymethylcytidine-5'-diphosphate; 2'-Deoxy-5-hydroxymethylcytidine-5'-triphosphate; 3-Oxo-3-ureidopropanoate; (Z)-3-Ureidoacrylate peracid; (Z)-3-Peroxyaminoacrylate; Aminoacrylate; Ureidoacrylate; 3-Oxo-3-ureidoisobutyrate; (R)-5,6-Dihydrothymine; (R)-3-Ureidoisobutyrate; 3',5'-Cyclic UMP

Modules complete in this genome:
- Pyrimidine degradation, uracil => beta-alanine, thymine => 3-aminoisobutanoate (M00046)
- Pyrimidine ribonucleotide biosynthesis, UMP => UDP/UTP,CDP/CTP (M00052)
- Deoxyribonucleotide biosynthesis, ADP/GDP/CDP/UDP => dATP/dGTP/dCTP/dUTP (M00053)
- Pyrimidine deoxyribonucleotide biosynthesis, UDP => dTTP (M00938)

Related pathways:
- Pentose phosphate pathway; Arginine biosynthesis; Alanine, aspartate and glutamate metabolism; Valine, leucine and isoleucine degradation; beta-Alanine metabolism
